EMBL GEMs Nocardia harenae NBRC 108248: Methionine Metabolism
Organism: Nocardia harenae NBRC 108248
16 reactions and 14 genes.
The model file names no subsystems; reactions are grouped by the subsystem or pathway that their identifiers have in BiGG, VMH, KEGG or MetaCyc, so a group may be only a fragment of its pathway.

- Acetyl-CoA + L-Homoserine <-> CoA + O Acetyl L homoserine in the cytosol. Homoserine O trans acetylase (EC 2.3.1.31), encoded by WP_067646547.1 or WP_067659322.1.
- Hydrogen sulfide + O Acetyl L homoserine -> Acetate + H+ + L-Homocysteine in the cytosol. O acetylhomoserine  thiol  lyase (EC 2.5.1.49), encoded by WP_067659322.1.
- S-Adenosyl-L-homocysteine + H2O <-> Adenosine + L-Homocysteine in the cytosol. Adenosylhomocysteinase (EC 3.3.1.1), encoded by WP_067659666.1.
- L-Homocysteine + L-Serine -> L-Cystathionine + H2O in the cytosol. Cystathionine beta synthase (EC 4.2.1.22), encoded by WP_067653019.1 or WP_067653094.1.
- L-Cystathionine + H2O -> L-Homocysteine + Ammonium + Pyruvate in the cytosol. Cystathionine b-lyase (EC 4.4.1.8), encoded by WP_067646544.1.
- S-Adenosyl-L-methionine + L-Homocysteine -> S-Adenosyl-L-homocysteine + H+ + L-Methionine in the cytosol. Homocysteine S-methyltransferase (EC 2.1.1.10), encoded by WP_067653743.1.
- ATP + H2O + L-Methionine -> S-Adenosyl-L-methionine + Phosphate + Diphosphate in the cytosol. Methionine adenosyltransferase (EC 2.5.1.6), encoded by WP_067657015.1.
- Hydrogen peroxide + L-Methionine -> H2O + L-Methionine Sulfoxide in the cytosol. Methionine oxidation (spontaneous), spontaneous (no gene).
- L-Methionine Sulfoxide + Reduced thioredoxin -> H2O + L-Methionine + Oxidized thioredoxin in the cytosol. L-methionine-S-oxide reductase (EC 1.8.4.14), encoded by WP_067651563.1 or WP_067651569.1.
- Hydrogen peroxide + L-Methionine -> H2O + L-methionine-R-sulfoxide in the cytosol. Methionine oxidation 2 (spontaneous), spontaneous (no gene).
- L-methionine-R-sulfoxide + Reduced thioredoxin -> H2O + L-Methionine + Oxidized thioredoxin in the cytosol. L-methionine-R-sulfoxide reductase (EC 1.8.4.14), encoded by WP_067651569.1 or WP_067656440.1.
- 5-Methyltetrahydrofolate + L-Homocysteine -> H+ + L-Methionine + 5,6,7,8-Tetrahydrofolate in the cytosol. Methionine synthase (EC 2.1.1.13), encoded by WP_067659160.1.
- L-Homoserine + Succinyl-CoA -> CoA + O-Succinyl-L-homoserine in the cytosol. Homoserine O-succinyltransferase (EC 2.3.1.46), no gene assigned.
- L-Cysteine + O-Succinyl-L-homoserine -> L-Cystathionine + H+ + Succinate in the cytosol. O-succinylhomoserine lyase (L-cysteine) (EC 2.5.1.48), encoded by WP_067659322.1 or (WP_067653013.1 and WP_067654047.1).
- Hydrogen sulfide + O-Succinyl-L-homoserine -> H+ + L-Homocysteine + Succinate in the cytosol. O-succinylhomoserine lyase (H2S) (EC 2.5.1.48), encoded by WP_067659322.1.
- H2O + O-Succinyl-L-homoserine -> 2-Oxobutanoate + H+ + Ammonium + Succinate in the cytosol. O succinylhomoserine lyase  elimination   reversible (EC 4.2.99.9), encoded by WP_067653013.1 and WP_067654047.1.